Pentose phosphate pathway in Duganella guangzhouensis

Class: Carbohydrate degradation. Proteins placed by automatic annotation (unreviewed entries).

Sub-pathway: D-ribose 5-phosphate from D-ribulose 5-phosphate (non-oxidative stage)
Step 1 of 1: ribose-5-phosphate isomerase (EC 5.3.1.6). Genes: rpiA (GJ699_05775, A0A6I2KWV5)
  aldehydo-D-ribose 5-phosphate = D-ribulose 5-phosphate [RHEA:14657]

Sub-pathway: D-glyceraldehyde 3-phosphate and beta-D-fructose 6-phosphate from D-ribose 5-phosphate and D-xylulose 5-phosphate (non-oxidative stage)
Step 2 of 3: transaldolase (EC 2.2.1.2). Genes: tal (GJ699_05890, A0A6I2KVN4), tal (GJ699_16330, A0A6I2L141)
  D-sedoheptulose 7-phosphate + D-glyceraldehyde 3-phosphate = D-erythrose 4-phosphate + beta-D-fructose 6-phosphate [RHEA:17053]

Sub-pathway: D-ribulose 5-phosphate from D-glucose 6-phosphate (oxidative stage)
Step 1 of 3: glucose-6-phosphate dehydrogenase (NADP(+)) (EC 1.1.1.49); glucose-6-phosphate dehydrogenase [NAD(P)(+)] (EC 1.1.1.363). Genes: zwf (GJ699_05860, A0A6I2KYI3)
  D-glucose 6-phosphate + NADP(+) = 6-phospho-D-glucono-1,5-lactone + NADPH + H(+) [RHEA:15841]
